Organism: Clostridium putrefaciens. Proteins placed by automatic annotation (unreviewed entries).

Sub-pathway: phosphatidylglycerol from CDP-diacylglycerol
Step 1 of 2: CDP-diacylglycerol--glycerol-3-phosphate 1-phosphatidyltransferase (EC 2.7.8.5). Genes: pgsA (NCTC9836_01342, A0A381J9E2)
  a CDP-1,2-diacyl-sn-glycerol + sn-glycerol 3-phosphate = a 1,2-diacyl-sn-glycero-3-phospho-(1'-sn-glycero-3'-phosphate) + CMP + H(+) [RHEA:12593]

Pathway: phosphatidylglycerol biosynthesis (phospholipid metabolism) in Clostridium putrefaciens.
